LPERR09G10860 targets
Leersia perrieri, PlantRegMap

Method: promoter motif matches that lie in conserved elements or pass the FunTFBS conservation filter

Targets with a functional binding site (FunTFBS) (14):
EPlLPEG00000000346, LPERR01G05740, LPERR01G22130, LPERR02G23960, LPERR02G29560, LPERR03G07230, LPERR03G15150, LPERR03G22860, LPERR04G01770, LPERR07G01080, LPERR07G18040, LPERR08G20170, LPERR12G06850, MLO

Targets with a motif in a conserved element (53):
LPERR01G05650, LPERR01G05980, LPERR01G12670, LPERR01G15460, LPERR01G34090, LPERR01G36420, LPERR01G38150, LPERR01G38200, LPERR02G03190, LPERR02G09420, LPERR02G15920, LPERR02G16980, LPERR02G18110, LPERR02G21670, LPERR02G27670, LPERR03G03760, LPERR03G03770, LPERR03G07990, LPERR03G10530, LPERR03G13110, LPERR03G23250, LPERR03G23260, LPERR03G30950, LPERR03G32860, LPERR03G33040,
LPERR04G07140, LPERR04G12000, LPERR04G12580, LPERR04G20590, LPERR04G20600, LPERR04G23310, LPERR05G00570, LPERR05G18730, LPERR06G02460, LPERR06G04350, LPERR06G05570, LPERR06G06880, LPERR06G08490, LPERR07G02710, LPERR07G09240, LPERR07G20040, LPERR07G22550, LPERR08G04550, LPERR08G06570, LPERR08G13390, LPERR08G17220, LPERR09G06050, LPERR09G08930, LPERR10G06810, LPERR10G15100,
LPERR11G00580, LPERR11G04670, LPERR11G07530
